A KEGG organism pathway
Organism: Tachysurus fulvidraco (yellow catfish) (Eukaryotes > Animals > Fishes > Siluriformes) (part 2 of 2)
Genes are placed on KEGG's reference pathway by orthology. The organism may not use every step.

## Genes
- drd4b (113646739): dopamine receptor D4b [K04147]
- rxfp3.3a2 (113646748): relaxin-3 receptor 1 [K08397]
- chrna7a (113646761): neuronal acetylcholine receptor subunit alpha-7a isoform X1 [K04809]
- adra2db (113646951): alpha-2Db adrenergic receptor [K04140]
- gria1b (113646962): glutamate receptor 1b isoform X1 [K05197]
- ltb4r2b (113647057): leukotriene B4 receptor 2b isoform X2 [K04297]
- prss1 (113647182): trypsin-1 isoform X1 [K01312; EC 3.4.21.4]
- prl2 (113647299): prolactin 2 [K05439]
- htr2aa (113647330): 5-hydroxytryptamine receptor 2A [K04157]
- gabrb4 (113647485): gamma-aminobutyric acid receptor subunit beta-4 [K05192]
- 113647491: 5-hydroxytryptamine receptor 2 [K04157]
- adrb2b (113647516): adrenoceptor beta 2, surface b [K04142]
- 113647534: glucocorticoid receptor isoform X2 [K05771]
- 113647557: gamma-aminobutyric acid receptor subunit alpha [K05175]
- drd1b (113647566): dopamine receptor D1b [K04144]
- p2rx3a (113647689): P2X purinoceptor 3a [K05217]
- npy7r (113647693): neuropeptide Y receptor Y7 [K04205]
- gria3b (113647797): glutamate receptor 3b isoform X2 [K05199]
- 113647838: endothelin-3 [K05227]
- ghrh (113647869): somatoliberin isoform X1 [K05260]
- mc5ra (113647899): melanocortin 5a receptor [K04203]
- si:dkey-63b1.1 (113647977): B2 bradykinin receptor [K03916]
- lpar2a (113648050): lysophosphatidic acid receptor 2a [K04291]
- 113648056: P2Y purinoceptor 11 [K08387]
- 113648061: P2Y purinoceptor 11 [K08387]
- s1pr2 (113648079): sphingosine 1-phosphate receptor 2 [K04292]
- 113648091: P2Y purinoceptor 11 [K08387]
- 113648092: P2Y purinoceptor 11 [K08387]
- 113648098: P2Y purinoceptor 11 [K08387]
- 113648100: P2Y purinoceptor 11 [K08387]
- 113648105: P2Y purinoceptor 11 [K08387]
- 113648106: P2Y purinoceptor 11 [K08387]
- 113648108: P2Y purinoceptor 11 [K08387]
- 113648116: P2Y purinoceptor 11 [K08387]
- 113648120: P2Y purinoceptor 11 [K08387]
- gria2b (113648178): glutamate receptor 2b isoform X1 [K05198]
- pomcb (113648241): proopiomelanocortin b isoform X1 [K05228]
- plg (113648320): plasminogen [K01315; EC 3.4.21.7]
- adcyap1r1b (113648462): pituitary adenylate cyclase-activating polypeptide type I receptor [K04587]
- ghrhrb (113648471): vasoactive intestinal polypeptide receptor 1 [K04589]
- thrab (113648479): thyroid hormone receptor alpha isoform X1 [K05547]
- grm2b (113648583): glutamate receptor, metabotropic 2b [K04605]
- ednrba (113648929): endothelin receptor Ba [K04198]
- cckbra (113648952): cholecystokinin receptor-like [K04194]
- grin2bb (113649049): glutamate receptor, ionotropic, N-methyl D-aspartate 2B, genome duplicate b isoform X1 [K05210]
- htr5ab (113649171): 5-hydroxytryptamine (serotonin) receptor 5A, genome duplicate b [K04161]
- grin2aa (113649204): glutamate receptor ionotropic, NMDA 2A isoform X1 [K05209]
- pnoca (113649322): prepronociceptin [K25696]
- rxfp2b (113649448): relaxin receptor 2b [K04307]
- ptger3 (113649576): prostaglandin E2 receptor EP3 subtype [K04260]
- npy (113649596): pro-neuropeptide Y [K05232]
- htr2b (113649627): 5-hydroxytryptamine receptor 2B [K04157]
- npvf (113649630): pro-FMRFamide-related neuropeptide VF [K25692]
- paqr6 (113649761): membrane progestin receptor delta isoform X1 [K26169]
- ltb4r2a (113649929): leukotriene B4 receptor 2a [K04297]
- 113649966: lutropin-choriogonadotropic hormone receptor [K04248]
- tacr3a (113650036): tachykinin receptor 3a [K04224]
- ltb4r (113650053): leukotriene B4 receptor 1 isoform X2 [K04296]
- adra1d (113650065): alpha-1D adrenergic receptor [K04137]
- 113650066: 5-hydroxytryptamine receptor 4 [K04160]
- penka (113650108): proenkephalin a [K18832]
- ptger4c (113650110): prostaglandin E receptor 4 (subtype EP4) c [K04261]
- s1pr4 (113650354): sphingosine 1-phosphate receptor 4 [K04293]
- kng1 (113650358): kininogen-1 [K03898]
- hrh2b (113650362): histamine receptor H2b [K04150]
- smtlb (113650380): somatolactin beta isoform X1 [K05438]
- 113650384: trace amine associated receptor [K05051]
- 113650426: gamma-aminobutyric acid receptor subunit beta [K05181]
- 113650607: somatostatin receptor 2 [K04218]
- pth3r (113650650): parathyroid hormone 3 receptor [K04585]
- sstr2a (113650679): somatostatin receptor type 2 [K04218]
- s1pr1 (113650713): sphingosine 1-phosphate receptor 1 [K04288]
- chrnb4 (113650739): neuronal acetylcholine receptor subunit beta-4 [K04815]
- chrna3 (113650751): neuronal acetylcholine receptor subunit alpha-3 [K04805]
- chrna5 (113650815): neuronal acetylcholine receptor subunit alpha-5 [K04807]
- mc1r (113650827): melanocyte-stimulating hormone receptor [K04199]
- chrm1b (113650928): muscarinic acetylcholine receptor M1 [K04129]
- tbxa2r (113650984): thromboxane A2 receptor [K04264]
- chrm3a (113650986): muscarinic acetylcholine receptor M1 [K04131]
- pth2 (113651033): tuberoinfundibular peptide of 39 residues [K23143]
- gabrr2a (113651059): gamma-aminobutyric acid receptor subunit rho-2a isoform X1 [K05190]
- htr2ab (113651064): 5-hydroxytryptamine receptor 2A [K04157]
- 113651137: Ly-6/uPAR domain-containing protein 6 [K25367]
- chrna1 (113651176): acetylcholine receptor subunit alpha [K04803]
- agtr1b (113651178): type-1 angiotensin II receptor A [K04166]
- calcrlb (113651215): calcitonin gene-related peptide type 1 receptor [K04577]
- ptger2a (113651224): prostaglandin E receptor 2a (subtype EP2) [K04259]
- pomca (113651227): proopiomelanocortin a [K05228]
- uts2r4 (113651282): urotensin-2 receptor [K04241]
- ptafr (113651317): platelet-activating factor receptor [K04279]
- pmch (113651587): pro-MCH [K05229]
- ucn3l (113651588): urocortin 3, like [K05257]
- spx (113651594): spexin prohormone 1 isoform X1 [K25694]
- 113651620: galanin receptor 2 [K04231]
- 113651666: trace amine associated receptor [K05051]
- 113651670: trace amine associated receptor [K05051]
- 113651673: trace amine associated receptor [K05051]
- 113651681: trace amine associated receptor [K05051]
- 113651683: trace amine associated receptor [K05051]
- 113651684: trace amine associated receptor [K05051]
- 113651687: trace amine associated receptor [K05051]
- 113651690: trace amine associated receptor [K05051]
- 113651691: trace amine associated receptor [K05051]
- 113651694: trace amine associated receptor [K05051]
- 113651695: trace amine associated receptor [K05051]
- 113651713: trace amine associated receptor [K05051]
- 113651714: trace amine associated receptor [K05051]
- 113651715: trace amine associated receptor [K05051]
- 113651717: trace amine associated receptor [K05051]
- 113651718: trace amine associated receptor [K05051]
- 113651720: trace amine associated receptor [K05051]
- 113651722: trace amine associated receptor [K05051]
- 113651723: trace amine associated receptor [K05051]
- 113651724: trace amine associated receptor [K05051]
- 113651725: trace amine associated receptor [K05051]
- 113651726: trace amine associated receptor [K05051]
- 113651727: trace amine associated receptor [K05051]
- 113651728: trace amine associated receptor [K05051]
- 113651731: trace amine associated receptor [K05051]
- 113651732: adenosine receptor A2b [K04267]
- 113651733: trace amine associated receptor [K05051]
- 113651734: trace amine associated receptor [K05051]
- 113651738: trace amine associated receptor [K05051]
- 113651739: trace amine associated receptor [K05051]
- taar1b (113651740): trace amine-associated receptor 1b [K05051]
- 113651745: trace amine associated receptor [K05051]
- 113651746: trace amine associated receptor [K05051]
- 113651747: trace amine associated receptor [K05051]
- 113651748: trace amine associated receptor [K05051]
- 113651749: trace amine associated receptor [K05051]
- 113651750: trace amine associated receptor [K05051]
- 113651751: trace amine associated receptor [K05051]
- 113651752: trace amine associated receptor [K05051]
- 113651753: trace amine associated receptor [K05051]
- 113651755: trace amine associated receptor [K05051]
- 113651756: trace amine associated receptor [K05051]
- 113651757: trace amine associated receptor [K05051]
- 113651758: trace amine associated receptor [K05051]
- 113651759: trace amine associated receptor [K05051]
- 113651760: trace amine associated receptor [K05051]
- 113651762: trace amine associated receptor [K05051]
- 113651763: trace amine associated receptor [K05051]
- 113651764: trace amine associated receptor [K05051]
- 113651765: trace amine associated receptor [K05051]
- 113651766: trace amine associated receptor [K05051]
- 113651767: trace amine associated receptor [K05051]
- 113651768: trace amine associated receptor [K05051]
- 113651769: trace amine associated receptor [K05051]
- 113651770: trace amine associated receptor [K05051]
- 113651771: trace amine associated receptor [K05051]
- 113651773: trace amine associated receptor [K05051]
- 113651774: trace amine associated receptor [K05051]
- 113651775: trace amine associated receptor [K05051]
- 113651776: trace amine associated receptor [K05051]
- 113651779: trace amine associated receptor [K05051]
- 113651783: trace amine associated receptor [K05051]
- 113651784: trace amine associated receptor [K05051]
- 113651785: trace amine associated receptor [K05051]
- ogfr (113651821): opioid growth factor receptor isoform X1 [K27951]
- gcga (113651892): glucagon a [K05259]
- npb (113651893): neuropeptide B [K05267]
- 113651915: calcitonin [K12332]
- gal (113651952): galanin peptides isoform X2 [K05244]
- 113652087: corticotropin releasing hormone receptor 1 [K04578]
- hcrt (113652153): orexin [K05246]
- trhr2 (113652392): thyrotropin releasing hormone receptor 2 [K04282]
- lepa (113652398): leptin a [K05424]
- 113652608: C5a anaphylatoxin chemotactic receptor 1-like [K04010]
- c5ar1 (113652609): C5a anaphylatoxin chemotactic receptor 1 [K04010]
- grm3 (113652627): metabotropic glutamate receptor 3 isoform X1 [K04606]
- nts (113652731): neurotensin/neuromedin N [K05235]
- p2ry1 (113652790): P2Y purinoceptor 1 [K04270]
- ptger1c (113652902): prostaglandin E receptor 1c (subtype EP1) [K04258]
- adra1ab (113652926): alpha-1A adrenergic receptor [K04135]
- adra1bb (113652943): adrenoceptor alpha 1Bb [K04136]
- 113653056: tachykinin receptor 3 [K04224]
- gpr156 (113653099): probable G-protein coupled receptor 156 isoform X1 [K04617]
- htr7c (113653271): 5-hydroxytryptamine receptor 7 [K04163]
- grin1b (113653374): glutamate receptor ionotropic, NMDA 1b isoform X1 [K05208]
- p2rx2 (113653388): P2X purinoceptor 2 [K05216]
- prlra (113653479): prolactin receptor a isoform X1 [K05081]
- pnocb (113653673): prepronociceptin b [K25696]
- mchr2b (113653710): melanin-concentrating hormone receptor 2 [K05054]
- agtr2 (113653864): type-2 angiotensin II receptor [K04167]
- htr1fb (113653904): 5-hydroxytryptamine receptor 1F [K04153]
- drd4a (113653925): dopamine receptor D4a [K04147]
- nmur1a (113653939): neuromedin-U receptor 1 [K05052]
- chrm2a (113654072): muscarinic acetylcholine receptor M2a [K04130]
- p2ry8 (113654149): P2Y purinoceptor 8 [K08386]
- 113654199: nicotinic acetylcholine receptor alpha-1 [K04803]
- cckbrb (113654216): cholecystokinin A receptor [K04194]
- htr1fa (113654514): 5-hydroxytryptamine receptor 1F [K04153]
- 113654571: secretin receptor [K04588]
- gcgb (113654578): glucagon b [K05259]
- thrb (113654697): thyroid hormone receptor beta isoform X9 [K08362]
- sst5 (113654753): somatostatin-1 [K05237]
- adra2da (113654831): alpha-2Da adrenergic receptor [K04140]
- nr3c1 (113654878): glucocorticoid receptor [K05771]
- drd1a (113654879): D(1) dopamine receptor [K04144]
- gabra6a (113654898): gamma-aminobutyric acid receptor subunit alpha-6a [K05175]
- gabrb2a (113654969): gamma-aminobutyric acid receptor subunit beta-2a isoform X1 [K05181]
- si:ch211-132p1.2 (113655018): proteinase-activated receptor 4 [K04236]
- pdyn (113655029): proenkephalin-B [K15840]
- 113655091: neuropeptide FF receptor 2 [K08375]
- nmur3 (113655166): neuromedin-U receptor 2 [K05052]
- lhcgr (113655236): lutropin-choriogonadotropic hormone receptor [K04248]
- hcrtr2 (113655273): orexin receptor type 2 [K04239]
- lhb (113655359): lutropin subunit beta [K08521]
- 113655365: vasoactive intestinal peptide [K05264]
- 113655480: neuromedin U receptor 1 [K05052]
- ghrhra (113655511): growth hormone releasing hormone receptor a isoform X1 [K04589]
- adcyap1r1a (113655550): adenylate cyclase activating polypeptide 1a (pituitary) receptor type I isoform X2 [K04587]
- chrm5b (113655591): muscarinic acetylcholine receptor M5b [K04133]
- 113655609: trypsin-2 [K01312; EC 3.4.21.4]
- 113655610: trypsin-1-like [K01312; EC 3.4.21.4]
- 113655611: trypsin-2-like [K01312; EC 3.4.21.4]
- 113655612: trypsin-2-like [K01312; EC 3.4.21.4]
- mc3r (113655752): melanocortin receptor 3 [K04201]
- 113655809: thyrotropin-releasing hormone receptor [K04282]
- 113655811: dopamine receptor D2 [K04145]
- 113655862: islet amyloid polypeptide [K08039]
- gabrd (113655926): gamma-aminobutyric acid receptor subunit delta [K05184]
- npy8br (113655927): neuropeptide Y receptor Y8b [K04204]
- gphb5 (113655937): glycoprotein hormone beta-5 [K25484]
- adora1b (113655955): adenosine receptor A1b isoform X1 [K04265]
- grid2 (113655962): glutamate receptor ionotropic, delta-2 isoform X1 [K05207]
- prlhr2a (113655982): prolactin releasing hormone receptor 2a [K04314]
- ptger4a (113656023): prostaglandin E receptor 4 (subtype EP4) a [K04261]
- 113656026: oxytocin-neurophysin 1 [K05243]
- avp (113656159): arginine vasopressin [K05242]
- adrb3a (113656172): adrenoceptor beta 3a isoform X2 [K04143]
- trh (113656245): pro-thyrotropin-releasing hormone [K05253]
- 113656283: gonadotropin-releasing hormone [K05252]
- adra1aa (113656287): adrenoceptor alpha 1Aa [K04135]
- grm7 (113656445): metabotropic glutamate receptor 7 [K04609]
- pth2rb (113657041): parathyroid hormone 2 receptor [K04586]
- adra2a (113657097): alpha-2A adrenergic receptor [K04138]
- grpr (113657126): gastrin-releasing peptide receptor [K04169]
- npffr1l2 (113657153): neuropeptide FF receptor 1 like 2 [K04240]
- uts2b (113657196): prepro-urotensin II-beta [K05248]
- adcyap1a (113657366): adenylate cyclase activating polypeptide 1a [K05262]
- adcyap1b (113657374): adenylate cyclase activating polypeptide 1b isoform X1 [K05262]
- oprk1 (113657385): kappa-type opioid receptor [K04214]
- 113657388: kappa-type opioid receptor [K04214]
- vgf (113657391): neurosecretory protein VGF [K25695]
- sstr1b (113657526): somatostatin receptor type 1 isoform X1 [K04217]
- penkb (113657531): proenkephalin b [K18832]
- si:dkey-3k24.8 (113657637): lysophosphatidic acid receptor 6 [K04273]
- grin3bb (113657660): glutamate receptor ionotropic, NMDA 3B [K05214]
- crhb (113657705): corticotropin releasing hormone b [K05256]
- 113657708: KISS1 receptor [K08374]
- chrna4b (113657848): neuronal acetylcholine receptor subunit alpha-4b isoform X1 [K04806]
- rxfp3.2b (113657875): relaxin family peptide receptor 3.2b [K08397]
- ptgfr (113657881): prostaglandin F2-alpha receptor [K04262]
- htr6 (113658223): 5-hydroxytryptamine receptor 6 [K04162]
- avpr2ab (113658293): vasopressin V2 receptor [K04228]
- 113658294: nociceptin receptor [K04216]
- tac3a (113658302): tachykinin-3a [K05240]
- uts2a (113658327): urotensin 2, alpha [K05248]
- sst7 (113658330): cortistatin [K05238]
- 113658373: neuropeptides B/W receptor 2 [K08377]
- 113658404: histamine receptor H3 [K04151]
- lpar2b (113658445): lysophosphatidic acid receptor 2b isoform X1 [K04291]
- ghra (113658550): growth hormone receptor a isoform X1 [K05080]
- lpar3 (113658978): lysophosphatidic acid receptor 3 [K04294]
- tac1 (113658999): protachykinin-1 [K05239]
- grik1a (113659149): glutamate receptor ionotropic, kainate 1 isoform X4 [K05201]
- grm5a (113659177): glutamate receptor, metabotropic 5a [K04604]
- mtnr1bb (113659217): melatonin receptor type 1B-B [K04286]
- drd5a (113659222): D(1) dopamine receptor [K05840]
- 113659287: bradykinin receptor B2 [K03916]
- bdkrb1 (113659345): B1 bradykinin receptor [K03916]
- htr1b (113659383): 5-hydroxytryptamine receptor 1B [K04153]
- 113659408: bradykinin receptor B2 [K03916]
- chrna2a (113659552): neuronal acetylcholine receptor subunit alpha-2a [K04804]
- grm1b (113659571): metabotropic glutamate receptor 1b isoform X1 [K04603]
- 113659604: adenosine receptor A3 [K04268]
- cga (113659675): glycoprotein hormones alpha chain isoform X1 [K08522]
- 113659710: gamma-aminobutyric acid receptor subunit rho [K05190]
- prlh2r (113659734): prolactin releasing hormone 2 receptor [K04314]
- sstr1a (113659768): somatostatin receptor type 1 [K04217]
- hrh2a (113659937): histamine receptor H2a [K04150]
- prlh2 (113660012): prolactin releasing hormone 2 [K05269]
- 113660019: P2Y purinoceptor 1 [K04270]
- grm8b (113660057): glutamate receptor, metabotropic 8b isoform X1 [K04610]
- 113660210: galanin receptor 2 [K04231]
- chrm5a (113660311): muscarinic acetylcholine receptor M5a [K04133]
- chrnd (113660333): acetylcholine receptor subunit delta [K04816]
- 113660352: nicotinic acetylcholine receptor delta [K04816]
- ghsrb (113660359): growth hormone secretagogue receptor type 1 [K04284]
- galr2b (113660376): galanin receptor 2b isoform X1 [K04231]
- drd2a (113660425): dopamine receptor D2a [K04145]
- grik4 (113660488): glutamate receptor ionotropic, kainate 4 [K05204]
- gabrb3 (113660518): gamma-aminobutyric acid receptor subunit beta-3 [K05181]
- uts2r5 (113660572): urotensin-2 receptor [K04241]
- hrh3 (113660614): histamine H3 receptor isoform X1 [K04151]
- chrna9a (113660670): neuronal acetylcholine receptor subunit alpha-9 [K04810]
- apela (113660691): apelin receptor early endogenous ligand [K25355]
- 113660756: P2Y purinoceptor 6 [K04272]
- npy1r (113660786): neuropeptide Y receptor type 1 [K04204]
- gabrzb (113660982): gamma-aminobutyric acid receptor subunit pi [K05189]
- tacr2 (113661092): substance-K receptor [K04223]
- 113661156: 5-hydroxytryptamine receptor 1 [K04153]
- 113661314: apelin receptor [K04174]
- gabbr2 (113661415): gamma-aminobutyric acid type B receptor subunit 2 isoform X1 [K04615]
- calcr (113661421): calcitonin gene-related peptide type 1 receptor [K04576]
- gnrhr1 (113661459): gonadotropin-releasing hormone II receptor isoform X1 [K04280]
- galr1a (113661461): galanin receptor type 1 [K04230]
- trhrb (113661538): thyrotropin-releasing hormone receptor b [K04282]
- drd3 (113661610): D(3) dopamine receptor isoform X1 [K04146]
- 113661724: P2Y purinoceptor 2 [K04269]
- 113661794: neuromedin U receptor 1 [K05052]
- si:dkey-33m11.7 (113661841): trypsin isoform X2 [K01312; EC 3.4.21.4]
- si:dkey-33m11.8 (113661864): trypsin [K01312; EC 3.4.21.4]
- 113661875: opioid growth factor receptor [K27951]
- 113661876: opioid growth factor receptor [K27951]
- gcgra (113661977): glucagon receptor [K04583]
- vipr1b (113662046): vasoactive intestinal polypeptide receptor 1b [K04589]
- 113662051: dopamine receptor D5 [K05840]
- htr7a (113662052): 5-hydroxytryptamine receptor 7 [K04163]
- cnr1 (113662348): cannabinoid receptor 1 [K04277]
- 113662364: 5-hydroxytryptamine receptor 1 [K04153]
- pgrmc1 (113662422): membrane-associated progesterone receptor component 1 [K17278]
- 113662540: glucagon-like peptide 2 receptor [K04582]
- fshr (113662576): follicle-stimulating hormone receptor isoform X1 [K04247]
- 113662665: 5-hydroxytryptamine receptor 7 [K04163]
- grid1b (113662696): glutamate receptor ionotropic, delta-1 isoform X2 [K05206]
- gh1 (113662765): somatotropin [K05438]
- mtnr1c (113662865): melatonin receptor type 1C [K04285]
- calca (113662955): calcitonin/calcitonin-related polypeptide, alpha [K12332]
- chrnb1l (113663148): cholinergic receptor, nicotinic, beta 1 (muscle) like [K04812]
- chrnb1 (113663149): acetylcholine receptor subunit beta isoform X1 [K04812]
- htr2cl1 (113663181): 5-hydroxytryptamine (serotonin) receptor 2C, G protein-coupled-like 1 [K04157]
- ednraa (113663328): endothelin receptor type Aa [K04197]
- drd2b (113663345): dopamine receptor D2b [K04145]
- adora2b (113663379): adenosine receptor A2b [K04267]
- gabra5 (113663493): gamma-aminobutyric acid receptor subunit alpha-5 isoform X1 [K05175]
- rln3b (113663574): relaxin-3b isoform X1 [K22000]
- kiss1ra (113663609): KISS1 receptor a [K08374]
- sstr5 (113663678): somatostatin receptor 5 [K04221]
- 113663729: gamma-aminobutyric acid receptor subunit gamma [K05186]
- 125138830: nicotinic acetylcholine receptor alpha-9 [K04810]
- glrbb (125139111): glycine receptor, beta b isoform X1 [K05196]
- 125139243: spexin [K25694]
- hrh1 (125139438): histamine H1 receptor [K04149]
- 125139868: gastrin-releasing peptide [K05224]
- 125140403: complement C3-like isoform X1 [K03990]
- 125140475: trace amine associated receptor [K05051]
- tac3b (125141216): tachykinin-3b [K05240]
- 125141390: parathyroid hormone receptor 1 [K04585]
- npy2r (125145115): neuropeptide Y receptor type 2 [K04205]
- qrfprb (125145358): pyroglutamylated RF-amide peptide receptor [K08378]
- 125145406: trace amine associated receptor [K05051]
- 125145407: trace amine associated receptor [K05051]
- 125145553: trace amine associated receptor [K05051]
- 125145554: trace amine associated receptor [K05051]
- 125145555: trace amine associated receptor [K05051]
- 125145557: trace amine associated receptor [K05051]
- 125145558: trace amine associated receptor [K05051]
- 125145563: trace amine associated receptor [K05051]
- 125145574: trace amine associated receptor [K05051]
- 125145575: trace amine associated receptor [K05051]
- 125145589: trace amine associated receptor [K05051]
- 125145788: orexigenic neuropeptide QRFP [K25693]
- adm2b (125146154): uncharacterized protein adm2b isoform X1 [K25343]

## Compounds on the reference map, across all species
ATP; ADP; UDP; L-Glutamate; Glycine; L-Aspartate; UTP; beta-Alanine; Adenosine; Taurine; 4-Aminobutanoate; Histamine; Tryptamine; Progesterone; Tyramine; L-Cysteate; L-Noradrenaline; Prostaglandin E2; Prostaglandin F2alpha; 1-Acyl-sn-glycerol 3-phosphate; Prostaglandin D2; Cortisol; Serotonin; L-Adrenaline; Sphinganine 1-phosphate; Prostaglandin I2; Morphine; Melatonin; Thyroxine; Acetylcholine; Leukotriene B4; Leukotriene C4; Thromboxane A2; Triiodothyronine; Dopamine; Octopamine; 2-Acetyl-1-alkyl-sn-glycero-3-phosphocholine; Porphyrin; Leukotriene D4; Leukotriene E4; Sphingosine 1-phosphate; Lipoxin A4; Calcitonin; Anandamide; N-Acetylaspartylglutamate; N-Arachidonyldopamine; N-Oleoyldopamine; 2-Arachidonoylglycerol; Endomorphin-1; Endomorphin-2; Bombesin; L-Homocysteic acid; Palmitoylethanolamide

Name of this pathway: Neuroactive ligand-receptor interaction - Tachysurus fulvidraco (yellow catfish)
KEGG pathway tfd04080
